A KEGG organism pathway
Organism: Burkholderia humptydooensis FDAARGOS_899 (Prokaryotes > Bacteria > Betaproteobacteria > Burkholderia)
Projected from a reference pathway through KEGG orthologs, so not all of it need apply to this organism.

Genes
I6G56_03865: carbohydate-binding domain-containing protein [K12373; EC 3.2.1.52]
I6G56_04240: glycoside hydrolase family 2 protein [K01192; EC 3.2.1.25]

The pathway described above: Other glycan degradation - Burkholderia humptydooensis FDAARGOS_899
KEGG pathway bhg00511
Class: Metabolism > Glycan biosynthesis and metabolism
